A KEGG organism pathway
Organism: Rhodoferax sp. WC2427 (Prokaryotes > Bacteria > Betaproteobacteria > Rhodoferax)
Genes are placed on KEGG's reference pathway by orthology. The organism may not use every step.

Reaction sequence 1
1) Sedoheptulose 7-phosphate <=> D-glycero-beta-D-manno-Heptose 7-phosphate (R05645, EC 5.3.1.28). Catalysed by D-sedoheptulose 7-phosphate isomerase: AB3G31_20865.
2) D-glycero-beta-D-manno-Heptose 7-phosphate => D-glycero-beta-D-manno-Heptose 1,7-bisphosphate. ATP + D-glycero-beta-D-manno-Heptose 7-phosphate <=> ADP + D-glycero-beta-D-manno-Heptose 1,7-bisphosphate (R05646, EC 2.7.1.167). Catalysed by D-glycero-beta-D-manno-heptose-7-phosphate kinase: rfaE1 (AB3G31_05520).
3) D-glycero-beta-D-manno-Heptose 1,7-bisphosphate => D-glycero-beta-D-manno-Heptose 1-phosphate. D-glycero-beta-D-manno-Heptose 1,7-bisphosphate + H2O <=> D-glycero-beta-D-manno-Heptose 1-phosphate + Orthophosphate (R05647, EC 3.1.3.82). Catalysed by D-glycero-D-manno-heptose 1,7-bisphosphate phosphatase: gmhB (AB3G31_19080).
4) D-glycero-beta-D-manno-Heptose 1-phosphate => ADP-D-glycero-beta-D-manno-heptose. ATP + D-glycero-beta-D-manno-Heptose 1-phosphate <=> Diphosphate + ADP-D-glycero-beta-D-manno-heptose (R05644, EC 2.7.7.70). Catalysed by D-glycero-beta-D-manno-heptose 1-phosphate adenylyltransferase: rfaE2 (AB3G31_00215).
5) ADP-D-glycero-beta-D-manno-heptose <=> ADP-L-glycero-beta-D-manno-heptose (R05176, EC 5.1.3.20). Catalysed by ADP-L-glycero-D-manno-heptose 6-epimerase: rfaD (AB3G31_05515).

Reaction sequence 2
1) D-Ribulose 5-phosphate <=> D-Arabinose 5-phosphate. D-Arabinose 5-phosphate <=> D-Ribulose 5-phosphate (R01530, EC 5.3.1.13). Catalysed by arabinose-5-phosphate isomerase: AB3G31_22125.
2) D-Arabinose 5-phosphate => 3-Deoxy-D-manno-octulosonate 8-phosphate. 3-Deoxy-D-manno-octulosonate 8-phosphate + Orthophosphate <=> Phosphoenolpyruvate + D-Arabinose 5-phosphate + H2O (R03254, EC 2.5.1.55). Catalysed by 2-dehydro-3-deoxyphosphooctonate aldolase (KDO 8-P synthase): kdsA (AB3G31_13875).
3) 3-Deoxy-D-manno-octulosonate 8-phosphate => 3-Deoxy-D-manno-octulosonate. 3-Deoxy-D-manno-octulosonate 8-phosphate + H2O <=> 3-Deoxy-D-manno-octulosonate + Orthophosphate (R03350, EC 3.1.3.45). Catalysed by 3-deoxy-D-manno-octulosonate 8-phosphate phosphatase (KDO 8-P phosphatase): AB3G31_22120.
4) 3-Deoxy-D-manno-octulosonate => CMP-3-deoxy-D-manno-octulosonate. CTP + 3-Deoxy-D-manno-octulosonate <=> Diphosphate + CMP-3-deoxy-D-manno-octulosonate (R03351, EC 2.7.7.38). Catalysed by 3-deoxy-manno-octulosonate cytidylyltransferase (CMP-KDO synthetase): kdsB (AB3G31_14670).

Reaction sequence 3
1) D-Glucose 1-phosphate => dTDP-glucose. dTTP + D-Glucose 1-phosphate <=> Diphosphate + dTDP-glucose (R02328, EC 2.7.7.24). Catalysed by glucose-1-phosphate thymidylyltransferase: rfbA (AB3G31_18510).
2) dTDP-glucose => dTDP-4-oxo-6-deoxy-D-glucose. dTDP-glucose <=> dTDP-4-oxo-6-deoxy-D-glucose + H2O (R06513, EC 4.2.1.46). Catalysed by dTDP-glucose 4,6-dehydratase: rfbB (AB3G31_18500).
3) dTDP-4-oxo-6-deoxy-D-glucose <=> dTDP-4-dehydro-beta-L-rhamnose (R06514, EC 5.1.3.13). Catalysed by dTDP-4-dehydrorhamnose 3,5-epimerase: rfbC (AB3G31_02435), rfbC (AB3G31_18515).
4) dTDP-4-dehydro-beta-L-rhamnose => dTDP-L-rhamnose. dTDP-L-rhamnose + NADP+ <=> dTDP-4-dehydro-beta-L-rhamnose + NADPH + H+ (R02777, EC 1.1.1.133). Catalysed by dTDP-4-dehydrorhamnose reductase: rfbD (AB3G31_18505).

Reaction sequence 4
1) UDP-N-acetyl-alpha-D-glucosamine => UDP-2-acetamido-4-dehydro-2,6-dideoxyglucose. UDP-N-acetyl-alpha-D-glucosamine <=> UDP-2-acetamido-4-dehydro-2,6-dideoxyglucose + H2O (R10266, EC 4.2.1.135). Catalysed by UDP-N-acetylglucosamine 4,6-dehydratase: AB3G31_04580.
2) UDP-2-acetamido-4-dehydro-2,6-dideoxyglucose => UDP-2-acetamido-2,6-dideoxy-alpha-D-glucose. UDP-2-acetamido-4-dehydro-2,6-dideoxyglucose + NADPH + H+ <=> UDP-2-acetamido-2,6-dideoxy-alpha-D-glucose + NADP+ (R12556, EC 1.1.1.426). Catalysed by UDP-N-acetyl-alpha-D-quinovosamine dehydrogenase: AB3G31_04545. Alternatively: UDP-2-acetamido-4-dehydro-2,6-dideoxyglucose + NADH + H+ <=> UDP-2-acetamido-2,6-dideoxy-alpha-D-glucose + NAD+ (R12760, EC 1.1.1.426). Catalysed by UDP-N-acetyl-alpha-D-quinovosamine dehydrogenase: AB3G31_04545.

Reaction sequence 5
1) GDP-mannose => GDP-4-dehydro-6-deoxy-D-mannose. GDP-mannose <=> GDP-4-dehydro-6-deoxy-D-mannose + H2O (R00888, EC 4.2.1.47). Catalysed by GDPmannose 4,6-dehydratase: gmd (AB3G31_06810).
2) GDP-4-dehydro-6-deoxy-D-mannose => GDP-L-fucose. GDP-L-fucose + NADP+ <=> GDP-4-dehydro-6-deoxy-D-mannose + NADPH + H+ (R05692, EC 1.1.1.271). Catalysed by GDP-L-fucose synthase: AB3G31_06805.

Reaction sequence 6 (genes listed for only part of it)
1) D-Glucose 1-phosphate <=> CDP-glucose. CTP + D-Glucose 1-phosphate <=> Diphosphate + CDP-glucose (R00956, EC 2.7.7.33). Catalysed by glucose-1-phosphate cytidylyltransferase: rfbF (AB3G31_02425).
2) CDP-glucose => CDP-4-dehydro-6-deoxy-D-glucose. CDP-glucose <=> CDP-4-dehydro-6-deoxy-D-glucose + H2O (R02426, EC 4.2.1.45). Catalysed by CDP-glucose 4,6-dehydratase: rfbG (AB3G31_02430).
3) CDP-4-dehydro-6-deoxy-D-glucose => CDP-4-dehydro-3,6-dideoxy-D-glucose. CDP-4-dehydro-3,6-dideoxy-D-glucose + NAD+ + H2O <=> CDP-4-dehydro-6-deoxy-D-glucose + NADH + H+ (R03391, EC 1.17.1.1). Catalysed by CDP-4-dehydro-6-deoxyglucose reductase, E3: AB3G31_17070. Alternatively: CDP-4-dehydro-3,6-dideoxy-D-glucose + NADP+ + H2O <=> CDP-4-dehydro-6-deoxy-D-glucose + NADPH + H+ (R03392, EC 1.17.1.1). Catalysed by CDP-4-dehydro-6-deoxyglucose reductase, E3: AB3G31_17070.
4) CDP-4-dehydro-3,6-dideoxy-D-glucose => CDP-abequose. Reaction R08711. No gene is listed for this step.

Reaction sequence 7 (genes listed for only part of it)
1) Sedoheptulose 7-phosphate <=> D-glycero-alpha-D-manno-Heptose 7-phosphate (R09769, EC 5.3.1.28). Catalysed by D-sedoheptulose 7-phosphate isomerase: AB3G31_20865.
2) D-glycero-alpha-D-manno-Heptose 7-phosphate => D-glycero-alpha-D-manno-Heptose 1,7-bisphosphate. Reaction R09770. No gene is listed for this step.
3) D-glycero-alpha-D-manno-Heptose 1,7-bisphosphate => D-glycero-alpha-D-manno-Heptose 1-phosphate. D-glycero-alpha-D-manno-Heptose 1,7-bisphosphate + H2O <=> D-glycero-alpha-D-manno-Heptose 1-phosphate + Orthophosphate (R09771, EC 3.1.3.83). Catalysed by D-glycero-D-manno-heptose 1,7-bisphosphate phosphatase: gmhB.
4) D-glycero-alpha-D-manno-Heptose 1-phosphate => GDP-D-glycero-alpha-D-manno-heptose. Reaction R09772. No gene is listed for this step.

Reaction sequence 8 (genes listed for only part of it)
1) UDP-N-acetyl-alpha-D-glucosamine => UDP-N-acetyl-2-amino-2-deoxy-D-glucuronate. UDP-N-acetyl-alpha-D-glucosamine + 2 NAD+ + H2O <=> UDP-N-acetyl-2-amino-2-deoxy-D-glucuronate + 2 NADH + 2 H+ (R00421, EC 1.1.1.136). Catalysed by UDP-N-acetyl-D-glucosamine/UDP-N-acetyl-D-galactosamine dehydrogenase: AB3G31_17015.
2) UDP-N-acetyl-2-amino-2-deoxy-D-glucuronate <=> UDP-N-acetyl-D-galactosaminuronic acid. Reaction R08706. No gene is listed for this step.
3) From the substrate of step 1: UDP-N-acetyl-alpha-D-glucosamine => UDP-N-acetyl-D-galactosamine. Reaction R00418. No gene is listed for this step.
4) UDP-N-acetyl-D-galactosamine => UDP-N-acetyl-D-galactosaminuronic acid. UDP-N-acetyl-D-galactosamine + 2 NAD+ + H2O <=> UDP-N-acetyl-D-galactosaminuronic acid + 2 NADH + 2 H+ (R06894, EC 1.1.1.-). Catalysed by UDP-N-acetyl-D-glucosamine/UDP-N-acetyl-D-galactosamine dehydrogenase: AB3G31_17015.

Further reactions
* dTDP-4-oxo-6-deoxy-D-glucose => dTDP-4-amino-4,6-dideoxy-D-glucose. dTDP-4-amino-4,6-dideoxy-D-glucose + 2-Oxoglutarate <=> dTDP-4-oxo-6-deoxy-D-glucose + L-Glutamate (R02773, EC 2.6.1.33). Catalysed by dTDP-4-amino-4,6-dideoxy-D-glucose transaminase: vioA (AB3G31_06830).
* GDP-4-amino-4,6-dideoxy-alpha-D-mannose => GDP-4-acetamido-4,6-dideoxy-alpha-D-mannose. Acetyl-CoA + GDP-4-amino-4,6-dideoxy-alpha-D-mannose <=> CoA + GDP-4-acetamido-4,6-dideoxy-alpha-D-mannose (R10514, EC 2.3.1.227). Catalysed by GDP-perosamine N-acetyltransferase: AB3G31_06825.
* UDP-N-acetyl-alpha-D-glucosamine <=> UDP-N-acetyl-D-mannosamine (R00420, EC 5.1.3.14). Catalysed by UDP-N-acetylglucosamine 2-epimerase (non-hydrolysing): wecB (AB3G31_17040), wecB (AB3G31_21840).
* D-Mannose 1-phosphate <=> GDP-mannose. GTP + D-Mannose 1-phosphate <=> Diphosphate + GDP-mannose (R00885, EC 2.7.7.13). Catalysed by mannose-1-phosphate guanylyltransferase: AB3G31_10395; mannose-1-phosphate guanylyltransferase / mannose-6-phosphate isomerase: AB3G31_04390.
* N-Acetyl-alpha-D-glucosamine 1-phosphate => UDP-N-acetyl-alpha-D-glucosamine. UTP + N-Acetyl-alpha-D-glucosamine 1-phosphate <=> Diphosphate + UDP-N-acetyl-alpha-D-glucosamine (R00416, EC 2.7.7.23). Catalysed by bifunctional UDP-N-acetylglucosamine pyrophosphorylase / glucosamine-1-phosphate N-acetyltransferase: glmU (AB3G31_18600).

Name of this pathway: O-Antigen nucleotide sugar biosynthesis - Rhodoferax sp. WC2427
KEGG pathway rhof00541
Class: Metabolism > Glycan biosynthesis and metabolism

Modules complete in this genome
* CMP-KDO biosynthesis, ribulose-5P => CMP-KDO (M00063)
* ADP-LDmanHep biosynthesis, sedoheptulose-7P => ADP-LDmanHep (M00064)
* dTDP-L-Rha biosynthesis, Glc-1P => dTDP-L-Rha (M00793)
* GDP-L-Fuc biosynthesis, GDP-Man => GDP-L-Fuc (M01016)
* UDP-QuiNAc biosynthesis, UDP-GlcNAc => UDP-QuiNAc (M01009)
